Fatty acid degradation - Paenibacillus elgii
KEGG pathway pelg00071
Organism: Paenibacillus elgii (Prokaryotes > Bacteria > Bacilli > Paenibacillus)
Derived from the reference map by orthology, which does not show that the pathway is active here.
Only part of this genome's gene assignments is listed here.
Class: Metabolism > Lipid metabolism

## Reactions
* 3-Oxohexanoyl-CoA <=> Butanoyl-CoA + Acetyl-CoA. Acetyl-CoA + Butanoyl-CoA <=> CoA + 3-Oxohexanoyl-CoA (R01177, EC 2.3.1.9). Catalysed by acetyl-CoA C-acetyltransferase: ACJ7K1_27320.
* Acetoacetyl-CoA <=> Acetyl-CoA. 2 Acetyl-CoA <=> CoA + Acetoacetyl-CoA (R00238, EC 2.3.1.9). Catalysed by acetyl-CoA C-acetyltransferase: ACJ7K1_27320.
* Hexadecanoic acid <=> Palmitoyl-CoA. ATP + Hexadecanoic acid + CoA <=> AMP + Palmitoyl-CoA + Diphosphate (R01280, EC 6.2.1.3). Catalysed by long-chain-fatty-acid---CoA ligase: ACJ7K1_07440.
* Primary alcohol <=> Aldehyde. Primary alcohol + NAD+ <=> Aldehyde + NADH + H+ (R00623, EC 1.1.1.1). Catalysed by acetaldehyde dehydrogenase / alcohol dehydrogenase: adhE (ACJ7K1_09070); alcohol dehydrogenase, propanol-preferring: adhP (ACJ7K1_13025).

## Modules complete in this genome
* beta-Oxidation, acyl-CoA synthesis (M00086)
